Protein modification > lipidation > Cys-linked S-acylation > group-B protein S-acyltransferase activities > protein S-acyltransferase (PAT12-14)
Cucumis sativus, MapMan bin assignment (MapMan store resource 536)

Identifier: 18.3.3.2.2
Parent bin: Protein modification > lipidation > Cys-linked S-acylation > group-B protein S-acyltransferase activities

Genes assigned to this bin (3):
- csav3_3g007680
- csav3_3g009710
- csav3_5g003750
